Organism: Dyadobacter koreensis. Proteins placed by automatic annotation (unreviewed entries).

Sub-pathway: AMP from IMP
Step 1 of 2: adenylosuccinate synthase (EC 6.3.4.4). Genes: purA (SAMN04487995_1089, A0A1H6RER0)
  IMP + L-aspartate + GTP = N(6)-(1,2-dicarboxyethyl)-AMP + GDP + phosphate + 2 H(+) [RHEA:15753]
Step 2 of 2: adenylosuccinate lyase (EC 4.3.2.2). Genes: SAMN04487995_5208 (A0A1H6ZY89)
  N(6)-(1,2-dicarboxyethyl)-AMP = fumarate + AMP [RHEA:16853]
  (2S)-2-[5-amino-1-(5-phospho-beta-D-ribosyl)imidazole-4-carboxamido]succinate = 5-amino-1-(5-phospho-beta-D-ribosyl)imidazole-4-carboxamide + fumarate [RHEA:23920]

Pathway: AMP biosynthesis via de novo pathway (purine metabolism) in Dyadobacter koreensis.
